A KEGG organism pathway
Organism: Stenotrophomonas rhizophila (Prokaryotes > Bacteria > other Gammaproteobacteria > Stenotrophomonas)
The steps and any description are KEGG's general ones. This genome's genes are matched to them by orthology.

[Reactions]
Benzamide => Benzoate. Benzamide + H2O <=> Benzoate + Ammonia (R05590, EC 3.5.1.4). Catalysed by amidase: BAY15_0955.
2-Pyrone-4,6-dicarboxylate => (1E)-4-Oxobut-1-ene-1,2,4-tricarboxylate. 2-Pyrone-4,6-dicarboxylate + H2O <=> (1E)-4-Oxobut-1-ene-1,2,4-tricarboxylate (R04277, EC 3.1.1.57). Catalysed by 2-pyrone-4,6-dicarboxylate lactonase: BAY15_1814.

This pathway is Aminobenzoate degradation - Stenotrophomonas rhizophila.
KEGG pathway srh00627
Class: Metabolism > Xenobiotics biodegradation and metabolism
